# Lipid metabolism > glycerolipid biosynthesis > diacylglycerol > phosphatidate phosphatase (LPP-beta)

Organism: Setaria viridis
Source: MapMan bin assignment (PLAZA 5.0)

Genes assigned to this bin (2):
- LOC117837772 (probable lipid phosphate phosphatase beta)
- Sevir.8G231400

Identifier: 5.2.2.2
Parent bin: Lipid metabolism > glycerolipid biosynthesis > diacylglycerol
